MapMan bin: Solute transport > carrier-mediated transport > MFS superfamily > SP family > inositol transporter (INT)
Species: Arabidopsis thaliana
Database: MapMan bin assignment (PLAZA 5.0)
Identifier: 24.2.2.1.3
Parent bin: Solute transport > carrier-mediated transport > MFS superfamily > SP family

Genes assigned to this bin (4):
INT4, INT2, INT1, INT3
